Protein homeostasis > proteolysis > metallopeptidase activities > aminopeptidase activities > M24-class methionyl aminopeptidase (MAP2)
Brassica rapa, MapMan bin assignment (PLAZA 5.0)

Identifier: 19.4.5.6.2
Parent bin: Protein homeostasis > proteolysis > metallopeptidase activities > aminopeptidase activities

Genes assigned to this bin (4):
BraA03t11677Z BraA04t15918Z BraA07t30135Z BraA09t40662Z
